Organism: Triticum dicoccoides
Source: MapMan bin assignment (PLAZA 5.0)

Genes assigned to this bin (2):
- LOC119273697 (probable NADH dehydrogenase [ubiquinone] 1 alpha subcomplex subunit 12)
- LOC119337858 (probable NADH dehydrogenase [ubiquinone] 1 alpha subcomplex subunit 12)

MapMan bin: Cellular respiration > oxidative phosphorylation > NADH dehydrogenase complex > non-core modules > alpha subcomplex > component NDUFA12
Identifier: 2.4.1.4.1.9
Parent bin: Cellular respiration > oxidative phosphorylation > NADH dehydrogenase complex > non-core modules > alpha subcomplex
